D-tagatose 6-phosphate degradation in Silvibacterium dinghuense

Class: Carbohydrate metabolism. Proteins placed by automatic annotation (unreviewed entries).

Sub-pathway: D-glyceraldehyde 3-phosphate and glycerone phosphate from D-tagatose 6-phosphate
Step 2 of 2: tagatose-bisphosphate aldolase (EC 4.1.2.40). Genes: ESZ00_14740 (A0A4Q1SB54)
  D-tagatofuranose 1,6-bisphosphate = D-glyceraldehyde 3-phosphate + dihydroxyacetone phosphate [RHEA:22948]
